Organism: Juglans regia
Source: PlantRegMap
Method: promoter scan with the factor's binding motif, no further support

Genes with the motif in their promoter (129):
WALNUT_00000485, WALNUT_00000486, WALNUT_00000554, WALNUT_00000683, WALNUT_00000772, WALNUT_00000944, WALNUT_00001591, WALNUT_00002486, WALNUT_00002592, WALNUT_00002672, WALNUT_00002974, WALNUT_00002990, WALNUT_00003259, WALNUT_00003505, WALNUT_00004104, WALNUT_00004175, WALNUT_00004192, WALNUT_00004420, WALNUT_00004448, WALNUT_00004814, WALNUT_00005127, WALNUT_00005189, WALNUT_00005218, WALNUT_00005336, WALNUT_00006482,
WALNUT_00006538, WALNUT_00006581, WALNUT_00006635, WALNUT_00007203, WALNUT_00007274, WALNUT_00008075, WALNUT_00008146, WALNUT_00008482, WALNUT_00008948, WALNUT_00008997, WALNUT_00009602, WALNUT_00009624, WALNUT_00009874, WALNUT_00010186, WALNUT_00010633, WALNUT_00010760, WALNUT_00010802, WALNUT_00010997, WALNUT_00011082, WALNUT_00011143, WALNUT_00011281, WALNUT_00011317, WALNUT_00011373, WALNUT_00011463, WALNUT_00012251,
WALNUT_00012373, WALNUT_00012382, WALNUT_00012424, WALNUT_00012698, WALNUT_00012740, WALNUT_00013070, WALNUT_00013769, WALNUT_00014330, WALNUT_00014465, WALNUT_00014678, WALNUT_00014716, WALNUT_00014781, WALNUT_00014922, WALNUT_00014923, WALNUT_00015048, WALNUT_00015156, WALNUT_00015736, WALNUT_00016021, WALNUT_00016207, WALNUT_00016528, WALNUT_00016638, WALNUT_00016643, WALNUT_00016647, WALNUT_00016700, WALNUT_00017325,
WALNUT_00017680, WALNUT_00018098, WALNUT_00018103, WALNUT_00018418, WALNUT_00018485, WALNUT_00018746, WALNUT_00018771, WALNUT_00018776, WALNUT_00018976, WALNUT_00019140, WALNUT_00019873, WALNUT_00019967, WALNUT_00020117, WALNUT_00020178, WALNUT_00020314, WALNUT_00020349, WALNUT_00020722, WALNUT_00020757, WALNUT_00020917, WALNUT_00020930, WALNUT_00021706, WALNUT_00021743, WALNUT_00021977, WALNUT_00022087, WALNUT_00022226,
WALNUT_00022438, WALNUT_00022523, WALNUT_00022749, WALNUT_00022812, WALNUT_00023107, WALNUT_00023216, WALNUT_00023231, WALNUT_00023259, WALNUT_00023748, WALNUT_00023854, WALNUT_00024000, WALNUT_00024131, WALNUT_00024757, WALNUT_00024788, WALNUT_00025087, WALNUT_00025254, WALNUT_00025471, WALNUT_00025891, WALNUT_00027135, WALNUT_00027154, WALNUT_00027181, WALNUT_00027188, WALNUT_00027355, WALNUT_00027488, WALNUT_00027825,
WALNUT_00027959, WALNUT_00028740, WALNUT_00029903, WALNUT_00030837

Regulon: WALNUT_00024224 targets
